Biotin biosynthesis in Candidatus Acidiferrum panamense

Class: Cofactor biosynthesis. Proteins placed by automatic annotation (unreviewed entries).

Sub-pathway: biotin from 7,8-diaminononanoate
Step 1 of 2: dethiobiotin synthase (EC 6.3.3.3). Genes: bioD (HRJ53_05490, A0A7V8NN72)
  (7R,8S)-7,8-diammoniononanoate + CO2 + ATP = (4R,5S)-dethiobiotin + ADP + phosphate + 3 H(+) [RHEA:15805]
Step 2 of 2: biotin synthase (EC 2.8.1.6). Genes: bioB (HRJ53_17790, A0A7V8SYL4)
  (4R,5S)-dethiobiotin + (sulfur carrier)-SH + 2 reduced [2Fe-2S]-[ferredoxin] + 2 S-adenosyl-L-methionine = (sulfur carrier)-H + biotin + 2 5'-deoxyadenosine + 2 L-methionine + 2 oxidized [2Fe-2S]-[ferredoxin] [RHEA:22060]
